Pyruvate metabolism - Desulfosceptrum tomskiensis Tu-874
KEGG pathway dtf00620
Organism: Desulfosceptrum tomskiensis Tu-874
Projected from a reference pathway through KEGG orthologs, so not all of it need apply to this organism.
Only part of this genome's gene assignments is listed here.
Class: Metabolism > Carbohydrate metabolism

Reactions:
* Phosphoenolpyruvate => Pyruvate. ATP + Pyruvate <=> ADP + Phosphoenolpyruvate (R00200, EC 2.7.1.40). Catalysed by pyruvate kinase: pyk (ACPV0M_05125).
* Acetate <=> Acetyl adenylate. ATP + Acetate <=> Diphosphate + Acetyl adenylate (R00316, EC 6.2.1.1). Catalysed by acetyl-CoA synthetase: acs (ACPV0M_02035).
* Acetyl adenylate <=> Acetyl-CoA. Acetyl adenylate + CoA <=> AMP + Acetyl-CoA (R00236, EC 6.2.1.1). Catalysed by acetyl-CoA synthetase: acs.
* Phosphoenolpyruvate => Pyruvate. Nucleoside triphosphate + Pyruvate <=> NDP + Phosphoenolpyruvate (R02320, EC 2.7.1.40). Catalysed by pyruvate kinase: pyk.
